NAD Metabolism in Thermithiobacillus tepidarius DSM 3134
Subsystem of EMBL GEMs Thermithiobacillus tepidarius DSM 3134, a genome-scale metabolic model of Thermithiobacillus tepidarius DSM 3134. It holds 5 reactions and 6 genes.
The model file names no subsystems; reactions are grouped by the subsystem or pathway that their identifiers have in BiGG, VMH, KEGG or MetaCyc, so a group may be only a fragment of its pathway.

- ATP + Deamino-NAD+ + L-Glutamine + H2O => AMP + L-Glutamate + H+ + Nicotinamide adenine dinucleotide + Diphosphate in the cytosol. Nicotinate-mononucleotide adenylyltransferase (EC 6.3.5.1), encoded by WP_028990609.1.
- H2O + NMN => Phosphate + N Ribosylnicotinamide C11H15N2O5 in the cytosol. Nicotinamide ribonucleotide phosphohydrolase (EC 3.1.3.5), encoded by WP_028989366.1 or WP_028990606.1 or WP_051180785.1 or WP_051181638.1 or WP_081662693.1.
- Phosphate + N Ribosylnicotinamide C11H15N2O5 <=> H+ + Nicotinamide + Alpha-D-Ribose 1-phosphate in the cytosol. Purine nucleoside phosphorylase (EC 2.4.2.1), no gene assigned.
- ATP + Nicotinate D-ribonucleoside => ADP + H+ + Nicotinate D-ribonucleotide in the cytosol. Nicotinate D-ribonucleotide synthase (ATP) (EC 2.7.1.173), encoded by WP_028989366.1 or WP_028990606.1 or WP_051180785.1 or WP_081662693.1.
- H2O + Nicotinate D-ribonucleotide => Phosphate + Nicotinate D-ribonucleoside in the cytosol. 5'-nucleotidase (EC 3.1.3.5), encoded by WP_051180785.1 or WP_051181638.1.

Genes: WP_028990609.1, WP_028989366.1, WP_028990606.1, WP_051180785.1, WP_081662693.1, WP_051181638.1